MapMan bin: RNA processing > organelle machinery > RNA modification > C-to-U RNA editing
Species: Amborella trichopoda
Database: MapMan bin assignment (PLAZA 5.0)
Identifier: 16.11.3.3
Parent bin: RNA processing > organelle machinery > RNA modification
Child terms with annotated genes: RNA processing > organelle machinery > RNA modification > C-to-U RNA editing > RNA editing factor (MORF) (7); RNA processing > organelle machinery > RNA modification > C-to-U RNA editing > RNA editing factor (ORRM) (4); RNA processing > organelle machinery > RNA modification > C-to-U RNA editing > RNA editing factor (OZ) (5); RNA processing > organelle machinery > RNA modification > C-to-U RNA editing > PPR-type RNA editing factor activities (17); RNA processing > organelle machinery > RNA modification > C-to-U RNA editing > RNA editing co-factor (WTG1) (1)

RNA processing > organelle machinery > RNA modification > C-to-U RNA editing > RNA editing factor (MORF) (7):
- ATR0804G061
- ATR0602G277
- ATR0681G239
- ATR0564G395
- ATR0561G134
- ATR1136G116
- ATR0736G224

RNA processing > organelle machinery > RNA modification > C-to-U RNA editing > RNA editing factor (ORRM) (4):
- ATR0177G053
- ATR0561G266
- ATR0564G395
- ATR0804G041

RNA processing > organelle machinery > RNA modification > C-to-U RNA editing > RNA editing factor (OZ) (5):
ATR0068G066 ATR0178G031 ATR0706G175 ATR0753G124 ATR1149G004

RNA processing > organelle machinery > RNA modification > C-to-U RNA editing > PPR-type RNA editing factor activities (17):
- ATR0026G013
- ATR0099G060
- ATR0564G018
- ATR0564G154
- ATR0564G450
- ATR0568G182
- ATR0582G189
- ATR0582G312
- ATR0665G144
- ATR0684G046
- ATR0684G222
- ATR0691G008
- ATR0810G178
- ATR1096G047
- ATR1096G066
- ATR1096G149
- ATR1136G092

RNA processing > organelle machinery > RNA modification > C-to-U RNA editing > RNA editing co-factor (WTG1) (1):
ATR0730G125
